MapMan bin: Protein homeostasis > proteolysis > serine-type peptidase activities > chloroplast Clp-type protease complex
Species: Citrus clementina
Database: MapMan bin assignment (PLAZA 5.0)
Identifier: 19.4.2.9
Parent bin: Protein homeostasis > proteolysis > serine-type peptidase activities
Child terms with annotated genes: Protein homeostasis > proteolysis > serine-type peptidase activities > chloroplast Clp-type protease complex > proteolytic core component ClpP1/3-6 (4); Protein homeostasis > proteolysis > serine-type peptidase activities > chloroplast Clp-type protease complex > non-proteolytic core component ClpR (3); Protein homeostasis > proteolysis > serine-type peptidase activities > chloroplast Clp-type protease complex > plant-specific stabilizing component ClpT (2); Protein homeostasis > proteolysis > serine-type peptidase activities > chloroplast Clp-type protease complex > chaperone component ClpC (1); Protein homeostasis > proteolysis > serine-type peptidase activities > chloroplast Clp-type protease complex > chaperone component ClpD (1); Protein homeostasis > proteolysis > serine-type peptidase activities > chloroplast Clp-type protease complex > adaptor component ClpS (1); Protein homeostasis > proteolysis > serine-type peptidase activities > chloroplast Clp-type protease complex > adaptor component ClpF (1)

Protein homeostasis > proteolysis > serine-type peptidase activities > chloroplast Clp-type protease complex > proteolytic core component ClpP1/3-6 (4):
- LOC18041555 (ATP-dependent Clp protease proteolytic subunit 5, chloroplastic)
- LOC18038976 (ATP-dependent Clp protease proteolytic subunit 3, chloroplastic)
- LOC18046403 (ATP-dependent Clp protease proteolytic subunit 5, chloroplastic)
- LOC18035344 (ATP-dependent Clp protease proteolytic subunit 6, chloroplastic)

Protein homeostasis > proteolysis > serine-type peptidase activities > chloroplast Clp-type protease complex > non-proteolytic core component ClpR (3):
- LOC18041286 (ATP-dependent Clp protease proteolytic subunit-related protein 3, chloroplastic)
- LOC18050307 (ATP-dependent Clp protease proteolytic subunit-related protein 4, chloroplastic)
- LOC18034870 (ATP-dependent Clp protease proteolytic subunit-related protein 1, chloroplastic)

Protein homeostasis > proteolysis > serine-type peptidase activities > chloroplast Clp-type protease complex > plant-specific stabilizing component ClpT (2):
LOC18033400, LOC18046649

Protein homeostasis > proteolysis > serine-type peptidase activities > chloroplast Clp-type protease complex > chaperone component ClpC (1):
Ciclev10030863m.g

Protein homeostasis > proteolysis > serine-type peptidase activities > chloroplast Clp-type protease complex > chaperone component ClpD (1):
- LOC18043201 (chaperone protein ClpD, chloroplastic)

Protein homeostasis > proteolysis > serine-type peptidase activities > chloroplast Clp-type protease complex > adaptor component ClpS (1):
LOC18044196

Protein homeostasis > proteolysis > serine-type peptidase activities > chloroplast Clp-type protease complex > adaptor component ClpF (1):
LOC18043861
